Cholesterol metabolism in Enterococcus faecalis ERR1203921
Subsystem of AGORA2 Enterococcus faecalis ERR1203921, a genome-scale metabolic model of Enterococcus faecalis ERR1203921, version 2.01. It holds 4 reactions and 5 genes.

- Dimethylallyl diphosphate + Isopentenyl diphosphate => Geranyl diphosphate + Diphosphate in the cytosol. Dimethylallyltranstransferase (EC 2.5.1.1), encoded by ERR1203921.contigs.RAST.CDS.345 and unknown genes.
- Geranyl diphosphate + Isopentenyl diphosphate => Farnesyl diphosphate + Diphosphate in the cytosol. Geranyltranstransferase (EC 2.5.1.10), encoded by unknown genes and ERR1203921.contigs.RAST.CDS.345.
- Farnesyl diphosphate + Isopentenyl diphosphate => 2-trans,6-trans,10-trans-geranylgeranyl diphosphate(3-) + Diphosphate in the cytosol. Farnesyltranstransferase (EC 2.5.1.29), encoded by (ERR1203921.contigs.RAST.CDS.19 or ERR1203921.contigs.RAST.CDS.2755) or ERR1203921.contigs.RAST.CDS.18.
- Farnesyl diphosphate + Isopentenyl diphosphate => Diphosphate + trans,trans,cis-Geranylgeranyl diphosphate in the cytosol. Farnesyltranstransferase (Trans, Trans, Cis-Geranylgeranyl Diphosphate-Generating) (EC 2.5.1.-), encoded by ERR1203921.contigs.RAST.CDS.1526.